# Coenzyme metabolism > prenylquinone biosynthesis > ubiquinone biosynthesis > hydroxylase (COQ6)

Organism: Lonicera japonica
Source: MapMan bin assignment (PLAZA 5.0)

Genes assigned to this bin (8):
- Lj3C565G3
- Lj3A578G8
- Lj3A577G5
- Lj3A579T16
- Lj3A578G7
- Lj3A565G17
- Lj3A580T64
- Lj3A566G16

Identifier: 7.8.3.4
Parent bin: Coenzyme metabolism > prenylquinone biosynthesis > ubiquinone biosynthesis
